Pathway: porphyrin metabolic pathway
Species: Chlorocebus sabaeus
Database: Rat Genome Database Pathway Ontology annotations
Description: Those metabolic reactions involved in the synthesis, utilization and/or degradation of porphyrins. Porphyrins represent a group of heterocyclic macrocycle organic compounds. Many are naturally occurring and one best example is the red blood cell heme pigment.
Identifier: PW:0002285
Parent terms: is a porphyrin and chlorophyll metabolic pathway
Child terms with annotated genes: heme metabolic pathway (12)
Evidence codes: ISO sequence orthology

Genes annotated directly: ISO from SMPDB (14):
HMOX1, PPOX, HMBS, COX10, CPOX, COX15, FECH, FTMT, LOC103246928, UROD, ALAD, UROS, BLVRA, ALAS1

Further genes annotated to more specific terms (3):
- ALAS2 (5'-aminolevulinate synthase 2)
- SLC25A38 (solute carrier family 25 member 38)
- TSPO (translocator protein)
